# Taurine and hypotaurine metabolism - Maridesulfovibrio hydrothermalis
KEGG pathway dhy00430
Organism: Maridesulfovibrio hydrothermalis (Prokaryotes > Bacteria > Thermodesulfobacteriota > Maridesulfovibrio)
The steps and any description are KEGG's general ones. This genome's genes are matched to them by orthology.
Only part of this genome's gene assignments is listed here.
Class: Metabolism > Metabolism of other amino acids

[Phosphate acetyltransferase-acetate kinase pathway, acetyl-CoA => acetate (module M00579, complete in this genome)]
(1) Acetyl-CoA <=> Acetyl phosphate. Acetyl-CoA + Orthophosphate <=> CoA + Acetyl phosphate (R00230, EC 2.3.1.8). Catalysed by phosphate acetyltransferase: pta (DESAM_20170), pta (DESAM_22665).
(2) Acetyl phosphate <=> Acetate. ATP + Acetate <=> ADP + Acetyl phosphate (R00315, EC 2.7.2.1). Catalysed by acetate kinase: ackA (DESAM_22664).

[Further reactions]
L-Cysteate => Taurine. L-Cysteate <=> Taurine + CO2 (R01682, EC 4.1.1.15). Catalysed by glutamate decarboxylase: GAD (DESAM_22313).
Taurine => 5-L-Glutamyl-taurine. (5-L-Glutamyl)-peptide + Taurine <=> Peptide + 5-L-Glutamyl-taurine (R01687, EC 2.3.2.2). Catalysed by gamma-glutamyltranspeptidase / glutathione hydrolase: ggt (DESAM_20232).
L-Alanine <=> Pyruvate. L-Alanine + NAD+ + H2O <=> Pyruvate + Ammonia + NADH + H+ (R00396, EC 1.4.1.1). Catalysed by alanine dehydrogenase: ald (DESAM_20413).
3-Sulfino-L-alanine => Hypotaurine. 3-Sulfino-L-alanine <=> Hypotaurine + CO2 (R02466, EC 4.1.1.15). Catalysed by glutamate decarboxylase: GAD.

[Modules complete in this genome]
Phosphate acetyltransferase-acetate kinase pathway, acetyl-CoA => acetate (M00579)
